4 > 6 > 2 > 1
Solanum tuberosum, MapMan bin assignment (Mercator4 v7, UniTato)

Identifier: 4.6.2.1
Parent bin: 4 > 6 > 2

Genes assigned to this bin (3):
- Soltu.DM.12G024050
- Soltu.DM.07G014090
- Soltu.DM.12G024030
